MapMan bin: Phytohormone action > abscisic acid > biosynthesis > abscisic aldehyde oxidase
Species: Avicennia marina
Database: MapMan bin assignment (PLAZA 5.0)
Identifier: 11.1.1.7
Parent bin: Phytohormone action > abscisic acid > biosynthesis

Genes assigned to this bin (2):
- MSTRG.18489
- MSTRG.21309
